EMBL GEMs Jonesia quinghaiensis DSM 15701: Anaplerotic Reactions
Organism: Jonesia quinghaiensis DSM 15701
3 reactions and 3 genes.
The model file names no subsystems; reactions are grouped by the subsystem or pathway that their identifiers have in BiGG, VMH, KEGG or MetaCyc, so a group may be only a fragment of its pathway.

- Acetyl-CoA + Glyoxylate + H2O → CoA + H+ + L-Malate in the cytosol. Malate synthase (EC 2.3.3.9), no gene assigned.
- H2O + Diphosphate → H+ + 2 Phosphate in the cytosol. Inorganic diphosphatase (EC 3.6.1.1), encoded by WP_029068185.1 or WP_051196599.1 or WP_084618065.1.
- H2O + Inorganic triphosphate → H+ + Phosphate + Diphosphate in the cytosol. Inorganic triphosphatase (EC 3.6.1.25), encoded by WP_051196599.1.